Mycolicibacterium psychrotolerans P7

Carbohydrate-active enzymes of this genome, by CAZy family (locus or protein name [GenBank protein]).
Taxonomy ID: 216929
Lineage: cellular organisms; Bacteria; Bacillati; Actinomycetota; Actinomycetes; Mycobacteriales; Mycobacteriaceae; Mycolicibacterium
Glycoside Hydrolases (GH) in 52 proteins; GlycosylTransferases (GT) in 61 proteins; Carbohydrate Esterases (CE) in 20 proteins; Carbohydrate-Binding Modules (CBM) in 5 proteins

GH2
  ACQ856_13030 [XUL57529.1]
  ACQ856_21020 [XUL53526.1]
GH3
  ACQ856_09135 [XUL56424.1]
GH4
  ACQ856_22020 [XUL53701.1]
GH5
  ACQ856_00860 [XUL54993.1]
  ACQ856_27375 (fragment) [XUL57727.1]
  ACQ856_27380 (fragment) [XUL54633.1]
GH6
  ACQ856_08955 [XUL57474.1]
  ACQ856_10425 [XUL56652.1]
GH13
  ACQ856_02100 (TreS) [XUL55212.1]
  ACQ856_22745 (TreY) [XUL53834.1]
  ACQ856_16410 [XUL52726.1]
GH15
  ACQ856_17025 [XUL52832.1]
GH16
  ACQ856_11865 [XUL56905.1]
  ACQ856_25740 [XUL54362.1]
  ACQ856_00460 [XUL54922.1]
  ACQ856_09800 [XUL57486.1]
  ACQ856_12905 [XUL57526.1]
GH18
  ACQ856_25395 [XUL54303.1]
GH23
  ACQ856_02990 [XUL55366.1]
GH27
  ACQ856_06185 [XUL55917.1]
GH38
  ACQ856_12345 [XUL56988.1]
GH39
  ACQ856_02000 [XUL55195.1]
GH63
  ACQ856_07375 (GgH) [XUL56114.1]
GH64
  ACQ856_09885 [XUL56553.1]
GH65
  ACQ856_24580 (OtsB) [XUL57674.1]
  ACQ856_01245 [XUL55064.1]
GH76
  ACQ856_10195 [XUL56610.1]
GH78
  ACQ856_27805 [XUL54704.1]
GH178
  ACQ856_22190 [XUL53732.1]
GH183
  ACQ856_17490 [XUL52912.1]
  ACQ856_17835 [XUL52969.1]
  ACQ856_05465 [XUL55798.1]
  ACQ856_27760 [XUL54695.1]
GH184
  ACQ856_30680 [XUL58124.1]
GHnc
  ACQ856_16050 [XUL52667.1]
  ACQ856_01865 [XUL55168.1]
  ACQ856_18395 [XUL53070.1]
  ACQ856_01740 [XUL55149.1]
  ACQ856_00455 [XUL54921.1]
  ACQ856_06875 [XUL57446.1]
  ACQ856_16745 [XUL57583.1]
  ACQ856_06710 [XUL57442.1]
  ACQ856_14170 [XUL57544.1]
  ACQ856_19100 [XUL53193.1]
  ACQ856_16750 [XUL52784.1]
  ACQ856_21535 [XUL53615.1]
GT1
  ACQ856_14855 [XUL52469.1]
  ACQ856_14765 [XUL52457.1]
  ACQ856_10845 [XUL56722.1]
  ACQ856_14860 [XUL52470.1]
  ACQ856_09100 [XUL56418.1]
  ACQ856_25070 [XUL54247.1]
  ACQ856_14915 [XUL52478.1]
  ACQ856_22900 [XUL53863.1]
  ACQ856_21455 [XUL57644.1]
  ACQ856_14870 (fragment) [XUL52471.1]
GT2
  ACQ856_12560 (MftF) [XUL57024.1]
  ACQ856_06080 (Glft1) [XUL55899.1]
  ACQ856_24320 [XUL57671.1]
  ACQ856_00485 [XUL54927.1]
  ACQ856_00470 [XUL54924.1]
  ACQ856_05000 [XUL57409.1]
  ACQ856_00480 [XUL54926.1]
  ACQ856_29980 (fragment) [XUL58104.1]
  ACQ856_11460 [XUL56833.1]
  ACQ856_05900 [XUL55870.1]
  ACQ856_10445 [XUL56656.1]
  ACQ856_00385 [XUL54908.1]
  ACQ856_06250 [XUL55928.1]
  ACQ856_10490 [XUL57494.1]
  ACQ856_04045 [XUL55549.1]
  ACQ856_22290 [XUL53751.1]
  ACQ856_00475 [XUL54925.1]
GT4
  ACQ856_09055 [XUL56411.1]
  ACQ856_11160 (MshA) [XUL57506.1]
  ACQ856_11625 [XUL56862.1]
  ACQ856_22180 [XUL53730.1]
  ACQ856_24255 [XUL54111.1]
  ACQ856_00590 [XUL54946.1]
  ACQ856_20795 [XUL57633.1]
  ACQ856_26555 [XUL54497.1]
  ACQ856_18665 [XUL53121.1]
  ACQ856_12275 [XUL56977.1]
  ACQ856_12210 (fragment) [XUL56965.1]
  ACQ856_14795 (fragment) [XUL52461.1]
GT9
  ACQ856_12245 [XUL56972.1]
GT20
  ACQ856_04220 [XUL55583.1]
GT26
  ACQ856_10450 [XUL56657.1]
GT28
  ACQ856_18815 (MurG) [XUL53148.1]
GT35
  ACQ856_15190 [XUL52519.1]
  ACQ856_21280 [XUL53570.1]
GT39
  ACQ856_01900 [XUL55175.1]
GT51
  ACQ856_05195 (Pona2) [XUL55753.1]
  ACQ856_07305 [XUL56100.1]
  ACQ856_06450 (Pona2) [XUL55962.1]
GT53
  ACQ856_06125 [XUL55905.1]
  ACQ856_06130 [XUL55906.1]
GT81
  ACQ856_14070 [XUL57294.1]
GT83
  ACQ856_19430 [XUL53251.1]
GT85
  ACQ856_06115 [XUL57430.1]
GT87
  ACQ856_13855 [XUL57540.1]
  ACQ856_18715 [XUL53131.1]
GT89
  ACQ856_06235 (ZomB) [XUL57432.1]
GT94
  ACQ856_10435 [XUL56654.1]
GT119
  ACQ856_07620 [XUL56158.1]
  ACQ856_18810 (FtsW) [XUL53147.1]
GTnc
  ACQ856_12215 [XUL56966.1]
CE1
  ACQ856_06220 [XUL55923.1]
  ACQ856_06230 [XUL55925.1]
  ACQ856_06685 [XUL57440.1]
  ACQ856_20665 [XUL53459.1]
  ACQ856_28095 [XUL54755.1]
  ACQ856_06225 [XUL55924.1]
  ACQ856_29770 [XUL57820.1]
CE4
  ACQ856_04950 (PuuE) [XUL55714.1]
  ACQ856_13425 [XUL57180.1]
CE5
  ACQ856_27785 [XUL54700.1]
  ACQ856_04270 [XUL57398.1]
  ACQ856_05655 [XUL55828.1]
  ACQ856_18670 [XUL53122.1]
  ACQ856_01575 [XUL55120.1]
  ACQ856_01565 [XUL57364.1]
  ACQ856_21480 [XUL57646.1]
  ACQ856_01580 [XUL57366.1]
CE9
  ACQ856_06675 (NagA) [XUL55999.1]
CE14
  ACQ856_13930 (MshB) [XUL57268.1]
  ACQ856_13350 (McA) [XUL57166.1]
CBM2+CBM2+GH5
  ACQ856_08075 [XUL56240.1]
CBM48+GH13
  ACQ856_08190 (GlgX) [XUL56260.1]
  ACQ856_22750 (TreZ) [XUL53835.1]
  ACQ856_15180 (GlgB) [XUL52518.1]
  ACQ856_22740 (GlgX) [XUL53833.1]